Peptidoglycan biosynthesis in Deinococcus actinosclerus
Subsystem of KBase model GCF_001507665.1, a genome-scale metabolic model of Deinococcus actinosclerus. It holds 7 reactions and 4 genes.
The model file names no subsystems; reactions are grouped by the subsystem or pathway that their identifiers have in BiGG, VMH, KEGG or MetaCyc, so a group may be only a fragment of its pathway.

1. Undecaprenyl-diphosphate phosphohydrolase (rxn03901_c0), EC 3.6.1.27
   H2O + Bactoprenyl diphosphate → Phosphate + 2 H+ + Undecaprenylphosphate  (cytosol)
   Genes: AUC44_RS09545

2. UDPMurAc(oyl-L-Ala-D-gamma-Glu-L-Lys-D-Ala-D-Ala):undecaprenyl-phosphate phospho-N-acetylmuramoyl-pentapeptide-transferase (rxn03903_c0), EC 2.7.8.13
   Undecaprenylphosphate + UDPMurAc(oyl-L-Ala-D-gamma-Glu-L-Lys-D-Ala-D-Ala) ⇌ UMP + MurAc(oyl-L-Ala-D-gamma-Glu-L-Lys-D-Ala-D-Ala)-diphospho- undecaprenol  (cytosol)
   Genes: AUC44_RS05405

3. UDP-N-acetylmuramoyl-L-alanyl-gamma-D-glutamyl-meso-2,6-diaminopimeloyl-D-alanyl-D-alanine:undecaprenyl-phosphate phospho-N-acetylmuramoyl-pentapeptide-transferase (rxn03904_c0), EC 2.7.8.13
   Undecaprenylphosphate + UDP-N-acetylmuramoyl-L-alanyl-D-glutamyl-6-carboxy-L-lysyl-D-alanyl- D-alanine ⇌ UMP + Undecaprenyl-diphospho-N-acetylmuramoyl-L-alanyl-D-glutamyl-meso-2-6-diaminopimeloyl-D-alanyl-D-alanine  (cytosol)
   Genes: AUC44_RS05405

4. UDP-N-acetyl-D-glucosamine:undecaprenyl-diphospho-N-acetylmuramoyl-L-alanyl-gamma-D-glutamyl-meso-2,6-diaminopimeloyl-D-alanyl-D-alanine 4-beta-N-acetylglucosaminlytransferase (rxn03408_c0), EC 2.4.1.227
   UDP-N-acetylglucosamine + Undecaprenyl-diphospho-N-acetylmuramoyl-L-alanyl-D-glutamyl-meso-2-6-diaminopimeloyl-D-alanyl-D-alanine ⇌ UDP + Undecaprenyl-diphospho-N-acetylmuramoyl--N-acetylglucosamine-L-ala-D-glu-meso-2-6-diaminopimeloyl-D-ala-D-ala  (cytosol)
   Genes: AUC44_RS09695

5. Undecaprenyl-diphospho-N-acetylmuramoyl-(N-acetylglucosamine)- (rxn03409_c0), EC 6.3.1.2
   ATP + NH3 + Undecaprenyl-diphospho-N-acetylmuramoyl--N-acetylglucosamine-L-ala-D-glu-meso-2-6-diaminopimeloyl-D-ala-D-ala → ADP + Phosphate + H+ + Undecaprenyl-diphospho-N-acetylmuramoyl-(N-acetylglucosamine)-L-alanyl-D-glutaminyl-meso-2,6-diaminopimeloyl-D-alanyl-D-alanine  (cytosol)
   Genes: AUC44_RS05735

6. UDP-N-acetyl-D-glucosamine:N-acetyl-alpha-D-muramyl(oyl-L-Ala-gamma-D-Glu-L-Lys-D-Ala-D-Ala)-diphosphoundecaprenol 4-beta-N-acetylglucosaminlytransferase (rxn03933_c0), EC 2.4.1.227
   UDP-N-acetylglucosamine + MurAc(oyl-L-Ala-D-gamma-Glu-L-Lys-D-Ala-D-Ala)-diphospho- undecaprenol ⇌ UDP + Undecaprenyl-diphospho-N-acetylmuramoyl-(N-acetylglucosamine)-L-alanyl-gamma-D-glutamyl-L-lysyl-D-alanyl-D-alanine  (cytosol)
   Genes: AUC44_RS09695

7. Undecaprenyl-diphospho-N-acetylmuramoyl-(N-acetylglucosamine)-L-alanyl-gamma-D-glutamyl-L-lysyl-D-alanyl-D-alanine:ammonia ligase (ADP-forming) (rxn03407_c0), EC 6.3.5.-
   ATP + NH3 + Undecaprenyl-diphospho-N-acetylmuramoyl-(N-acetylglucosamine)-L-alanyl-gamma-D-glutamyl-L-lysyl-D-alanyl-D-alanine → ADP + Phosphate + H+ + Undecaprenyl-diphospho-N-acetylmuramoyl-(N-acetylglucosamine)-L-alanyl-D-isoglutaminyl-L-lysyl-D-alanyl-D-alanine  (cytosol)
   Genes: AUC44_RS05735